Pathway: Amino sugar and nucleotide sugar metabolism - Saccharobesus litoralis
KEGG pathway cate00520
Organism: Saccharobesus litoralis (Prokaryotes > Bacteria > other Gammaproteobacteria > Saccharobesus)
Derived from the reference map by orthology, which does not show that the pathway is active here.
Class: Metabolism > Glycan biosynthesis and metabolism

UDP-MurNAc biosynthesis, Fru-6P => UDP-MurNAc (module M00995, complete in this genome)
(1) D-Fructose 6-phosphate => D-Glucosamine 6-phosphate. L-Glutamine + D-Fructose 6-phosphate <=> L-Glutamate + D-Glucosamine 6-phosphate (R00768, EC 2.6.1.16). Catalysed by glutamine---fructose-6-phosphate transaminase (isomerizing): C2869_07460, glmS (C2869_08280), C2869_17280, glmS (C2869_02430).
(2) D-Glucosamine 6-phosphate <=> alpha-D-Glucosamine 1-phosphate. alpha-D-Glucosamine 1-phosphate <=> D-Glucosamine 6-phosphate (R02060, EC 5.4.2.10). Catalysed by phosphoglucosamine mutase: C2869_11825.
(3) alpha-D-Glucosamine 1-phosphate => N-Acetyl-alpha-D-glucosamine 1-phosphate. Acetyl-CoA + alpha-D-Glucosamine 1-phosphate <=> CoA + N-Acetyl-alpha-D-glucosamine 1-phosphate (R05332, EC 2.3.1.157). Catalysed by bifunctional UDP-N-acetylglucosamine pyrophosphorylase / glucosamine-1-phosphate N-acetyltransferase: glmU (C2869_08270).
(4) N-Acetyl-alpha-D-glucosamine 1-phosphate => UDP-N-acetyl-alpha-D-glucosamine. UTP + N-Acetyl-alpha-D-glucosamine 1-phosphate <=> Diphosphate + UDP-N-acetyl-alpha-D-glucosamine (R00416, EC 2.7.7.23). Catalysed by bifunctional UDP-N-acetylglucosamine pyrophosphorylase / glucosamine-1-phosphate N-acetyltransferase: glmU.
(5) UDP-N-acetyl-alpha-D-glucosamine => UDP-N-acetyl-3-(1-carboxyvinyl)-D-glucosamine. Phosphoenolpyruvate + UDP-N-acetyl-alpha-D-glucosamine <=> UDP-N-acetyl-3-(1-carboxyvinyl)-D-glucosamine + Orthophosphate (R00660, EC 2.5.1.7). Catalysed by UDP-N-acetylglucosamine 1-carboxyvinyltransferase: murA (C2869_20560).
(6) UDP-N-acetyl-3-(1-carboxyvinyl)-D-glucosamine => UDP-N-acetylmuramate. UDP-N-acetylmuramate + NAD+ <=> UDP-N-acetyl-3-(1-carboxyvinyl)-D-glucosamine + NADH + H+ (R03191, EC 1.3.1.98). Catalysed by UDP-N-acetylmuramate dehydrogenase: C2869_09830. Alternatively: UDP-N-acetylmuramate + NADP+ <=> UDP-N-acetyl-3-(1-carboxyvinyl)-D-glucosamine + NADPH + H+ (R03192, EC 1.3.1.98). Catalysed by UDP-N-acetylmuramate dehydrogenase: C2869_09830.

UDP-MurNAc biosynthesis, anhMurNAc => UDP-MurNAc (module M00996, complete in this genome)
(1) 1,6-Anhydro-N-acetyl-beta-muramate => N-Acetylmuramic acid 6-phosphate. ATP + 1,6-Anhydro-N-acetyl-beta-muramate + H2O <=> ADP + N-Acetylmuramic acid 6-phosphate (R12755, EC 2.7.1.170). Catalysed by anhydro-N-acetylmuramic acid kinase: C2869_11225.
(2) N-Acetylmuramic acid 6-phosphate => N-Acetylmuramate. N-Acetylmuramic acid 6-phosphate + H2O <=> N-Acetylmuramate + Orthophosphate (R11785, EC 3.1.3.105). Catalysed by N-acetyl-D-muramate 6-phosphate phosphatase: C2869_05600.
(3) N-Acetylmuramate => N-Acetylmuramic acid alpha-1-phosphate. N-Acetylmuramate + ATP <=> N-Acetylmuramic acid alpha-1-phosphate + ADP (R11024, EC 2.7.1.221). Catalysed by N-acetylmuramate 1-kinase: C2869_10770.
(4) N-Acetylmuramic acid alpha-1-phosphate => UDP-N-acetylmuramate. N-Acetylmuramic acid alpha-1-phosphate + UTP <=> UDP-N-acetylmuramate + Diphosphate (R11025, EC 2.7.7.99). Catalysed by N-acetyl-alpha-D-muramate 1-phosphate uridylyltransferase: C2869_10765.

UDP-Glc biosynthesis, Glc => UDP-Glc (module M00549, complete in this genome)
(1) alpha-D-Glucose => alpha-D-Glucose 6-phosphate. ATP + alpha-D-Glucose <=> ADP + alpha-D-Glucose 6-phosphate (R01786, EC 2.7.1.1, 2.7.1.2). Catalysed by hexokinase: C2869_05885; glucokinase: C2869_15895.
(2) alpha-D-Glucose 6-phosphate <=> D-Glucose 1-phosphate. D-Glucose 1-phosphate <=> alpha-D-Glucose 6-phosphate (R00959, EC 5.4.2.2). Catalysed by phosphoglucomutase: C2869_14450.
(3) D-Glucose 1-phosphate <=> UDP-glucose. UTP + D-Glucose 1-phosphate <=> Diphosphate + UDP-glucose (R00289, EC 2.7.7.9). Catalysed by UTP--glucose-1-phosphate uridylyltransferase: galU (C2869_10155).

GDP-Man biosynthesis, Man => GDP-Man (module M01015, complete in this genome)
(1) D-Mannose => D-Mannose 6-phosphate. ATP + D-Mannose <=> ADP + D-Mannose 6-phosphate (R01326, EC 2.7.1.1). Catalysed by hexokinase: C2869_05885.
(2) D-Mannose 6-phosphate <=> D-Mannose 1-phosphate (R01818, EC 5.4.2.8). Catalysed by phosphomannomutase: C2869_10140, C2869_05815.
(3) D-Mannose 1-phosphate <=> GDP-mannose. GTP + D-Mannose 1-phosphate <=> Diphosphate + GDP-mannose (R00885, EC 2.7.7.13). Catalysed by mannose-1-phosphate guanylyltransferase: C2869_10145.

UDP-Gal biosynthesis, Gal => UDP-Gal (module M00554, complete in this genome)
(1) alpha-D-Galactose => alpha-D-Galactose 1-phosphate. ATP + alpha-D-Galactose <=> ADP + alpha-D-Galactose 1-phosphate (R01092, EC 2.7.1.6). Catalysed by galactokinase: C2869_13725.
(2) alpha-D-Galactose 1-phosphate <=> UDP-alpha-D-galactose. UDP-glucose + alpha-D-Galactose 1-phosphate <=> D-Glucose 1-phosphate + UDP-alpha-D-galactose (R00955, EC 2.7.7.12). Catalysed by UDPglucose--hexose-1-phosphate uridylyltransferase: C2869_13720.

UDP-GlcA/GalA biosynthesis, UDP-Glc => UDP-GlcA => UDP-GalA (module M00999, complete in this genome)
(1) UDP-glucose => UDP-glucuronate. UDP-glucose + H2O + 2 NAD+ <=> UDP-glucuronate + 2 NADH + 2 H+ (R00286, EC 1.1.1.22). Catalysed by UDPglucose 6-dehydrogenase: C2869_10135, C2869_14620.
(2) UDP-glucuronate <=> UDP-D-galacturonate (R01385, EC 5.1.3.6). Catalysed by UDP-glucuronate 4-epimerase: C2869_10555.

UDP-Galf biosynthesis, UDP-Glc => UDP-Galf (module M01004, complete in this genome)
(1) UDP-glucose <=> UDP-alpha-D-galactose (R00291, EC 5.1.3.2). Catalysed by UDP-glucose 4-epimerase: galE (C2869_17860), C2869_15635.
(2) UDP-alpha-D-galactose <=> UDP-alpha-D-galactofuranose (R00505, EC 5.4.99.9). Catalysed by UDP-galactopyranose mutase: glf (C2869_15730).

Further reactions
* Chitin => N-Acetyl-D-glucosamine. Chitin + H2O <=> N-Acetyl-D-glucosamine + Chitin (R01206, EC 3.2.1.14). Catalysed by chitinase: C2869_07705.
* N-Acetyl-D-glucosamine 6-phosphate => D-Glucosamine 6-phosphate. N-Acetyl-D-glucosamine 6-phosphate + H2O <=> D-Glucosamine 6-phosphate + Acetate (R02059, EC 3.5.1.25). Catalysed by N-acetylglucosamine-6-phosphate deacetylase: nagA (C2869_17285).
* N-Acetyl-D-glucosamine => N-Acetyl-D-glucosamine 6-phosphate. Protein N(pi)-phospho-L-histidine + N-Acetyl-D-glucosamine <=> Protein histidine + N-Acetyl-D-glucosamine 6-phosphate (R05199, EC 2.7.1.193). Catalysed by sugar PTS system EIIA component: C2869_14980.
* N-Acetyl-D-glucosamine => N-Acetyl-alpha-D-glucosamine 1-phosphate. N-Acetyl-D-glucosamine + ATP <=> N-Acetyl-alpha-D-glucosamine 1-phosphate + ADP (R08968, EC 2.7.1.162, 2.7.1.-). Catalysed by N-acetylmuramate 1-kinase: C2869_10770.
* D-Glucosamine => D-Glucosamine 6-phosphate. ATP + D-Glucosamine <=> ADP + D-Glucosamine 6-phosphate (R01961, EC 2.7.1.1, 2.7.1.8). Catalysed by hexokinase: C2869_05885; glucosamine kinase: C2869_07465, C2869_17275.
* Chitin => Chitobiose. Chitin + H2O <=> Chitobiose + Chitin (R02334, EC 3.2.1.14). Catalysed by chitinase: C2869_07705.
* Chitobiose => N-Acetyl-D-glucosamine. Chitobiose + H2O <=> 2 N-Acetyl-D-glucosamine (R00022, EC 3.2.1.52). Catalysed by beta-N-acetylhexosaminidase: C2869_15100; hexosaminidase: C2869_17270.
* N-Acetylmuramate => N-Acetylmuramic acid 6-phosphate. N-Acetylmuramate + Protein N(pi)-phospho-L-histidine <=> N-Acetylmuramic acid 6-phosphate + Protein histidine (R08559, EC 2.7.1.192). Catalysed by sugar PTS system EIIA component: C2869_14980.
* alpha-D-Glucose 6-phosphate <=> beta-D-Fructose 6-phosphate (R02740, EC 5.3.1.9). Catalysed by glucose-6-phosphate isomerase: C2869_18065.
* alpha-D-Glucose 6-phosphate <=> D-Fructose 6-phosphate (R13199, EC 5.3.1.9). Catalysed by glucose-6-phosphate isomerase: C2869_18065.
* D-Glucose 1-phosphate <=> ADP-glucose. ATP + D-Glucose 1-phosphate <=> Diphosphate + ADP-glucose (R00948, EC 2.7.7.27). Catalysed by glucose-1-phosphate adenylyltransferase: glgC (C2869_09970).
* 1,4-beta-D-Xylan => D-Xylose. D-Xylose + 1,4-beta-D-Xylan <=> 1,4-beta-D-Xylan + H2O (R01433, EC 3.2.1.37). Catalysed by xylan 1,4-beta-xylosidase: C2869_03490, C2869_07720.
* UDP-L-arabinose <=> UDP-L-arabinofuranose (R09009, EC 5.4.99.9). Catalysed by UDP-galactopyranose mutase: glf.
* D-Fructose => D-Fructose 6-phosphate. ATP + D-Fructose <=> ADP + D-Fructose 6-phosphate (R00760, EC 2.7.1.1, 2.7.1.4). Catalysed by hexokinase: C2869_05885; fructokinase: C2869_22395.
* D-Glucose => alpha-D-Glucose 6-phosphate. Protein N(pi)-phospho-L-histidine + D-Glucose <=> Protein histidine + alpha-D-Glucose 6-phosphate (R02738, EC 2.7.1.199). Catalysed by sugar PTS system EIIA component: C2869_14980.

Other genes on the map
* C2869_15625: UDP-N-acetyl-D-glucosamine dehydrogenase [K13015; EC 1.1.1.136]
* C2869_15620: oxidoreductase [K13016; EC 1.1.1.335]
* C2869_02600: oxidoreductase [K13020; EC 1.1.1.335]
* C2869_15615: N-acetyltransferase [K13018; EC 2.3.1.201]
* C2869_15630: UDP-N-acetylglucosamine 2-epimerase (non-hydrolyzing) [K13019; EC 5.1.3.23]
* pseB (C2869_15785): UDP-N-acetylglucosamine 4,6-dehydratase (inverting) [K15894; EC 4.2.1.115]
* pseG (C2869_15760): UDP-2,4-diacetamido-2,4, 6-trideoxy-beta-L-altropyranose hydrolase [K15897; EC 3.6.1.57]
* pseF (C2869_15775): pseudaminic acid cytidylyltransferase [K15899; EC 2.7.7.81]

Modules complete in this genome
* UDP-Glc biosynthesis, Glc => UDP-Glc (M00549)
* UDP-Gal biosynthesis, Gal => UDP-Gal (M00554)
* UDP-GlcNAc biosynthesis, prokaryotes, Fru-6P => UDP-GlcNAc (M00909)
* UDP-MurNAc biosynthesis, Fru-6P => UDP-MurNAc (M00995)
* UDP-GlcA/GalA biosynthesis, UDP-Glc => UDP-GlcA => UDP-GalA (M00999)
* UDP-MurNAc biosynthesis, anhMurNAc => UDP-MurNAc (M00996)
* UDP-Galf biosynthesis, UDP-Glc => UDP-Galf (M01004)
* GDP-Man biosynthesis, Man => GDP-Man (M01015)
